Pyruvate metabolism - Desulfobulbus propionicus
KEGG pathway dpr00620
Organism: Desulfobulbus propionicus (Prokaryotes > Bacteria > Thermodesulfobacteriota > Desulfobulbus)
Derived from the reference map by orthology, which does not show that the pathway is active here.
Class: Metabolism > Carbohydrate metabolism

[Pyruvate oxidation, pyruvate => acetyl-CoA (module M00307, complete in this genome)]
(1) Pyruvate + Thiamin diphosphate => 2-(alpha-Hydroxyethyl)thiamine diphosphate. Pyruvate + Thiamin diphosphate <=> 2-(alpha-Hydroxyethyl)thiamine diphosphate + CO2 (R00014, EC 1.2.4.1). Catalysed by pyruvate dehydrogenase E1 component subunit alpha: Despr_1501; pyruvate dehydrogenase E1 component subunit beta: Despr_1500.
(2) 2-(alpha-Hydroxyethyl)thiamine diphosphate + Enzyme N6-(lipoyl)lysine <=> [Dihydrolipoyllysine-residue acetyltransferase] S-acetyldihydrolipoyllysine + Thiamin diphosphate (R03270, EC 1.2.4.1). Catalysed by pyruvate dehydrogenase E1 component subunit alpha: Despr_1501; pyruvate dehydrogenase E1 component subunit beta: Despr_1500.
(3) [Dihydrolipoyllysine-residue acetyltransferase] S-acetyldihydrolipoyllysine <=> Acetyl-CoA + Enzyme N6-(dihydrolipoyl)lysine. Acetyl-CoA + Enzyme N6-(dihydrolipoyl)lysine <=> CoA + [Dihydrolipoyllysine-residue acetyltransferase] S-acetyldihydrolipoyllysine (R02569, EC 2.3.1.12). Catalysed by pyruvate dehydrogenase E2 component (dihydrolipoyllysine-residue acetyltransferase): Despr_1499.
* Alternative to steps 1-3: Pyruvate => Acetyl-CoA. Pyruvate + CoA + NAD+ <=> Acetyl-CoA + CO2 + NADH + H+ (R00209, EC 1.2.1.104). Catalysed by pyruvate dehydrogenase E1 component subunit alpha: Despr_1501; pyruvate dehydrogenase E1 component subunit beta: Despr_1500; dihydrolipoyl dehydrogenase: Despr_2995; pyruvate dehydrogenase E2 component (dihydrolipoyllysine-residue acetyltransferase): Despr_1499. Alternatively: 2 Reduced ferredoxin + Acetyl-CoA + CO2 + 2 H+ <=> 2 Oxidized ferredoxin + Pyruvate + CoA (R01196, EC 1.2.7.1, 1.2.7.11). Catalysed by 2-oxoglutarate/2-oxoacid ferredoxin oxidoreductase subunit alpha: Despr_0055, Despr_1356, Despr_1765; 2-oxoglutarate/2-oxoacid ferredoxin oxidoreductase subunit beta: Despr_0056, Despr_1355, Despr_1766; pyruvate-ferredoxin/flavodoxin oxidoreductase: Despr_2558. Alternatively: Pyruvate + CoA + Oxidized flavodoxin <=> Acetyl-CoA + CO2 + Reduced flavodoxin (R10866, EC 1.2.8.1). Catalysed by pyruvate-ferredoxin/flavodoxin oxidoreductase: Despr_2558.
(4) Enzyme N6-(dihydrolipoyl)lysine <=> Enzyme N6-(lipoyl)lysine. Enzyme N6-(dihydrolipoyl)lysine + NAD+ <=> Enzyme N6-(lipoyl)lysine + NADH + H+ (R07618, EC 1.8.1.4). Catalysed by dihydrolipoyl dehydrogenase: Despr_2995.

[Phosphate acetyltransferase-acetate kinase pathway, acetyl-CoA => acetate (module M00579, complete in this genome)]
(1) Acetyl-CoA <=> Acetyl phosphate. Acetyl-CoA + Orthophosphate <=> CoA + Acetyl phosphate (R00230, EC 2.3.1.8). Catalysed by phosphate acetyltransferase: Despr_0381, Despr_0434.
(2) Acetyl phosphate <=> Acetate. ATP + Acetate <=> ADP + Acetyl phosphate (R00315, EC 2.7.2.1). Catalysed by acetate kinase: Despr_0380.

[CAM (Crassulacean acid metabolism), light (module M00169, complete in this genome)]
(1) (S)-Malate <=> Pyruvate + CO2. (S)-Malate + NADP+ <=> Pyruvate + CO2 + NADPH + H+ (R00216, EC 1.1.1.40). Catalysed by malate dehydrogenase (oxaloacetate-decarboxylating)(NADP+): Despr_1999.
(2) Pyruvate <=> Phosphoenolpyruvate. ATP + Pyruvate + Orthophosphate <=> AMP + Phosphoenolpyruvate + Diphosphate (R00206, EC 2.7.9.1). Catalysed by pyruvate, orthophosphate dikinase: Despr_2696.

[Further reactions]
* Oxaloacetate <=> (S)-Malate. (S)-Malate + NAD+ <=> Oxaloacetate + NADH + H+ (R00342, EC 1.1.1.37). Catalysed by malate dehydrogenase: Despr_2759.
* Pyruvate <=> Phosphoenolpyruvate. ATP + Pyruvate + H2O <=> AMP + Phosphoenolpyruvate + Orthophosphate (R00199, EC 2.7.9.2). Catalysed by pyruvate, water dikinase: Despr_2042, Despr_2813, Despr_2865, Despr_2867, Despr_2873.
* Phosphoenolpyruvate => Pyruvate. ATP + Pyruvate <=> ADP + Phosphoenolpyruvate (R00200, EC 2.7.1.40). Catalysed by pyruvate kinase: Despr_2980, Despr_3256.
* Acetyl phosphate => Acetate. Acetyl phosphate + H2O <=> Acetate + Orthophosphate (R00317, EC 3.6.1.7). Catalysed by acylphosphatase: Despr_2622.
* Acetate <=> Acetyl-CoA. ATP + Acetate + CoA <=> ADP + Acetyl-CoA + Orthophosphate (R00229, EC 6.2.1.13). Catalysed by acetate---CoA ligase (ADP-forming): Despr_2267.
* Acetate <=> Acetyl adenylate. ATP + Acetate <=> Diphosphate + Acetyl adenylate (R00316, EC 6.2.1.1). Catalysed by acetyl-CoA synthetase: Despr_1502.
* Acetyl adenylate <=> Acetyl-CoA. Acetyl adenylate + CoA <=> AMP + Acetyl-CoA (R00236, EC 6.2.1.1). Catalysed by acetyl-CoA synthetase: Despr_1502.
* Acetyl-CoA => Acetoacetyl-CoA. 2 Acetyl-CoA <=> CoA + Acetoacetyl-CoA (R00238, EC 2.3.1.9). Catalysed by acetyl-CoA C-acetyltransferase: Despr_0733, Despr_1243, Despr_1721.
* Acetyl-CoA => (S)-Malate. (S)-Malate + CoA <=> Acetyl-CoA + H2O + Glyoxylate (R00472, EC 2.3.3.9). Catalysed by malate synthase: Despr_1204.
* Acetyl-CoA => alpha-Isopropylmalate. alpha-Isopropylmalate + CoA <=> Acetyl-CoA + 3-Methyl-2-oxobutanoic acid + H2O (R01213, EC 2.3.3.13). Catalysed by 2-isopropylmalate synthase: Despr_1776, Despr_2311.
* (R)-Lactate => Pyruvate. (R)-Lactate + Acceptor <=> Pyruvate + Reduced acceptor (R00297, EC 1.1.99.6). Catalysed by D-lactate dehydrogenase: Despr_2111.
* Phosphoenolpyruvate => Pyruvate. Nucleoside triphosphate + Pyruvate <=> NDP + Phosphoenolpyruvate (R02320, EC 2.7.1.40). Catalysed by pyruvate kinase: Despr_2980, Despr_3256.
* Oxaloacetate <=> Phosphoenolpyruvate. GTP + Oxaloacetate <=> GDP + Phosphoenolpyruvate + CO2 (R00431, EC 4.1.1.32). Catalysed by phosphoenolpyruvate carboxykinase (GTP): Despr_3255.
* Oxaloacetate <=> Phosphoenolpyruvate. ITP + Oxaloacetate <=> IDP + Phosphoenolpyruvate + CO2 (R00726, EC 4.1.1.32). Catalysed by phosphoenolpyruvate carboxykinase (GTP): Despr_3255.
* Oxaloacetate => Pyruvate. Oxaloacetate + 2 Sodium cation <=> Pyruvate + CO2 + 2 Sodium cation (R12212, EC 7.2.4.2). Catalysed by carboxybiotin decarboxylase: Despr_2881.
* (S)-Malate <=> Fumarate. (S)-Malate <=> Fumarate + H2O (R01082, EC 4.2.1.2). Catalysed by fumarate hydratase, class I: Despr_0391; fumarate hydratase, class II: Despr_0034.
* Ethanol <=> Acetaldehyde. Ethanol + NADP+ <=> Acetaldehyde + NADPH + H+ (R00746, EC 1.1.1.2). Catalysed by alcohol dehydrogenase (NADP+): Despr_0031.
* Ethanol <=> Acetaldehyde. Ethanol + NAD+ <=> Acetaldehyde + NADH + H+ (R00754, EC 1.1.1.1). Catalysed by alcohol dehydrogenase: Despr_1637, Despr_2089.
* (R)-S-Lactoylglutathione => (R)-Lactate. (R)-S-Lactoylglutathione + H2O <=> Glutathione + (R)-Lactate (R01736, EC 3.1.2.6). Catalysed by hydroxyacylglutathione hydrolase: Despr_1044.

[Other genes on the map]
* Despr_2672: acetyl-coenzyme
* Despr_2360: pyruvate carboxylase subunit

[Modules complete in this genome]
* Phosphate acetyltransferase-acetate kinase pathway, acetyl-CoA => acetate (M00579)
* Pyruvate oxidation, pyruvate => acetyl-CoA (M00307)
* CAM (Crassulacean acid metabolism), light (M00169)
